# Smc3
Organism: Rattus norvegicus (translated from human by orthology)
Identifier: P97690
Protein name: Structural maintenance of chromosomes protein 3

Regulation collected from pathway and interaction resources:
- Phosphorylation at Ser1067 by Csnk2a1 [HPRD, PhosphoSite, SIGNOR, phosphoELM; PMID 18442975]; Csnk2a2 [HPRD, PhosphoSite, SIGNOR, phosphoELM; PMID 18442975]